Organism: Mus musculus
Source: Rat Genome Database disease ontology annotations
Evidence codes: ISO sequence orthology

Genes annotated directly (1):
- Arhgef10 (Rho guanine nucleotide exchange factor 10): ISO from CTD; ISO from OMIM; ISO from ClinVar PMID:10319589

Disease: Slowed Nerve Conduction Velocity, Autosomal Dominant
Identifier: DOID:9002402
Synonyms: ARHGEF10-related condition; SNCV
Parent terms: is a motor peripheral neuropathy
